MapMan bin: Secondary metabolism > terpenoids > methylerythritol phosphate (MEP) pathway > 4-diphosphocytidyl-2-C-methyl-D-erythritol kinase
Species: Dioscorea dumetorum
Database: MapMan bin assignment (PLAZA 5.0)
Identifier: 9.1.2.5
Parent bin: Secondary metabolism > terpenoids > methylerythritol phosphate (MEP) pathway

Genes assigned to this bin (2):
- DDU076G0010
- DDU524G0518
